CTP biosynthesis via salvage pathway in Frigoriflavimonas asaccharolytica

Class: Pyrimidine metabolism. Proteins placed by automatic annotation (unreviewed entries).

Sub-pathway: CTP from cytidine
Step 1 of 3: uridine/cytidine kinase (EC 2.7.1.48). Genes: HNQ03_001003 (A0A8J8K7W4)
  uridine + ATP = UMP + ADP + H(+) [RHEA:16825]
  cytidine + ATP = CMP + ADP + H(+) [RHEA:24674]
